AGORA2 Klebsiella oxytoca ICU1 2b: Tryptophan metabolism
Organism: Klebsiella oxytoca ICU1 2b
10 reactions and 14 genes.
Reactions are grouped by the subsystem they have in other AGORA2 strains.

- 2 Acetyl-CoA <-> Acetoacetyl-CoA + CoA in the cytoplasm. Acetyl Coenzyme A C-Acetyltransferase (EC 2.3.1.9), encoded by Klebsiella_oxytoca_ICU1_2b__.RAST.CDS.4485 or Klebsiella_oxytoca_ICU1_2b__.RAST.CDS.4539 or Klebsiella_oxytoca_ICU1_2b__.RAST.CDS.3812 or Klebsiella_oxytoca_ICU1_2b__.RAST.CDS.648 or Klebsiella_oxytoca_ICU1_2b__.RAST.CDS.648 or Klebsiella_oxytoca_ICU1_2b__.RAST.CDS.3812 or Klebsiella_oxytoca_ICU1_2b__.RAST.CDS.2372 or Klebsiella_oxytoca_ICU1_2b__.RAST.CDS.109 or Klebsiella_oxytoca_ICU1_2b__.RAST.CDS.4539 or Klebsiella_oxytoca_ICU1_2b__.RAST.CDS.4485.
- chorismate + L-glutamine -> anthranilate + L-glutamate + H+ + Pyruvate in the cytoplasm. anthranilate synthase (EC 4.1.3.27), encoded by Klebsiella_oxytoca_ICU1_2b__.RAST.CDS.459 and Klebsiella_oxytoca_ICU1_2b__.RAST.CDS.458.
- anthranilate + 5-Phospho-alpha-D-ribose 1-diphosphate -> Diphosphate + N-(5-Phospho-D-ribosyl)anthranilate in the cytoplasm. anthranilate phosphoribosyltransferase (EC 2.4.2.18), encoded by Klebsiella_oxytoca_ICU1_2b__.RAST.CDS.458.
- N-(5-Phospho-D-ribosyl)anthranilate <-> 1-(2-Carboxyphenylamino)-1-deoxy-D-ribulose 5-phosphate in the cytoplasm. phosphoribosylanthranilate isomerase (EC 5.3.1.24), encoded by Klebsiella_oxytoca_ICU1_2b__.RAST.CDS.457.
- 1-(2-Carboxyphenylamino)-1-deoxy-D-ribulose 5-phosphate + H+ -> C-(3-Indolyl)-glycerol 3-phosphate + CO2 + H2O in the cytoplasm. indole-3-glycerol-phosphate synthase (EC 4.1.1.48), encoded by Klebsiella_oxytoca_ICU1_2b__.RAST.CDS.457.
- C-(3-Indolyl)-glycerol 3-phosphate + L-serine -> Glyceraldehyde 3-phosphate + H2O + L-tryptophan in the cytoplasm. tryptophan synthase (indoleglycerol phosphate) (EC 4.2.1.20), encoded by (Klebsiella_oxytoca_ICU1_2b__.RAST.CDS.456 or Klebsiella_oxytoca_ICU1_2b__.RAST.CDS.2173) and (Klebsiella_oxytoca_ICU1_2b__.RAST.CDS.2174 or Klebsiella_oxytoca_ICU1_2b__.RAST.CDS.455).
- C-(3-Indolyl)-glycerol 3-phosphate <-> Glyceraldehyde 3-phosphate + Indole in the cytoplasm. (1S,2R)-1-C-(indol-3-yl)glycerol 3-phosphate (EC 4.2.1.20), encoded by (Klebsiella_oxytoca_ICU1_2b__.RAST.CDS.2174 or Klebsiella_oxytoca_ICU1_2b__.RAST.CDS.455) and (Klebsiella_oxytoca_ICU1_2b__.RAST.CDS.456 or Klebsiella_oxytoca_ICU1_2b__.RAST.CDS.2173).
- Indole + L-serine -> H2O + L-tryptophan in the cytoplasm. tryptophan synthase (indole) (EC 4.2.1.122, 4.2.1.20), encoded by (Klebsiella_oxytoca_ICU1_2b__.RAST.CDS.456 or Klebsiella_oxytoca_ICU1_2b__.RAST.CDS.2173) and (Klebsiella_oxytoca_ICU1_2b__.RAST.CDS.2174 or Klebsiella_oxytoca_ICU1_2b__.RAST.CDS.455).
- H2O + L-tryptophan -> Indole + Ammonium + Pyruvate in the cytoplasm. Tryptophanase (L-tryptophan) irreversible, encoded by Klebsiella_oxytoca_ICU1_2b__.RAST.CDS.3317.
- chorismate + Ammonium -> anthranilate + H2O + H+ + Pyruvate in the cytoplasm. anthranilate synthase 2 (EC 4.1.3.27), encoded by Klebsiella_oxytoca_ICU1_2b__.RAST.CDS.458 and Klebsiella_oxytoca_ICU1_2b__.RAST.CDS.459.